A KEGG organism pathway
Organism: Quatrionicoccus australiensis (Prokaryotes > Bacteria > Betaproteobacteria > Quatrionicoccus)
Derived from the reference map by orthology, which does not show that the pathway is active here.

## Reaction sequence 1
(1) Oxaloacetate => Phosphoenolpyruvate. GTP + Oxaloacetate <=> GDP + Phosphoenolpyruvate + CO2 (R00431, EC 4.1.1.32). Catalysed by phosphoenolpyruvate carboxykinase (GTP): KI612_16685. Alternatively: ITP + Oxaloacetate <=> IDP + Phosphoenolpyruvate + CO2 (R00726, EC 4.1.1.32). Catalysed by phosphoenolpyruvate carboxykinase (GTP): KI612_16685.
(2) Phosphoenolpyruvate <=> 2-Phospho-D-glycerate. 2-Phospho-D-glycerate <=> Phosphoenolpyruvate + H2O (R00658, EC 4.2.1.11). Catalysed by enolase 1/2/3: eno (KI612_10245).
(3) 2-Phospho-D-glycerate <=> 3-Phospho-D-glycerate (R01518, EC 5.4.2.11, 5.4.2.12). Catalysed by 2,3-bisphosphoglycerate-independent phosphoglycerate mutase: gpmI (KI612_01130); 2,3-bisphosphoglycerate-dependent phosphoglycerate mutase: KI612_17155.
(4) 3-Phospho-D-glycerate <=> 3-Phospho-D-glyceroyl phosphate. ATP + 3-Phospho-D-glycerate <=> ADP + 3-Phospho-D-glyceroyl phosphate (R01512, EC 2.7.2.3). Catalysed by phosphoglycerate kinase: KI612_03230.
(5) 3-Phospho-D-glyceroyl phosphate <=> D-Glyceraldehyde 3-phosphate. D-Glyceraldehyde 3-phosphate + Orthophosphate + NAD+ <=> 3-Phospho-D-glyceroyl phosphate + NADH + H+ (R01061, EC 1.2.1.12). Catalysed by glyceraldehyde 3-phosphate dehydrogenase (phosphorylating): gap (KI612_03195), gap (KI612_03245).
(6) D-Glyceraldehyde 3-phosphate <=> Glycerone phosphate (R01015, EC 5.3.1.1). Catalysed by triosephosphate isomerase (TIM): tpiA (KI612_15640).
(7) Glycerone phosphate + D-Glyceraldehyde 3-phosphate <=> D-Fructose 1,6-bisphosphate. D-Fructose 1,6-bisphosphate <=> Glycerone phosphate + D-Glyceraldehyde 3-phosphate (R01068, EC 4.1.2.13). Catalysed by fructose-bisphosphate aldolase, class II: fba (KI612_03200), fba (KI612_03215).
(8) D-Fructose 1,6-bisphosphate => D-Fructose 6-phosphate. D-Fructose 1,6-bisphosphate + H2O <=> D-Fructose 6-phosphate + Orthophosphate (R00762, EC 3.1.3.11). Catalysed by fructose-1,6-bisphosphatase I / sedoheptulose-1,7-bisphosphatase: KI612_03180; fructose-1,6-bisphosphatase I: KI612_03260.

## Reaction sequence 2
(1) Pyruvate + Thiamin diphosphate => 2-(alpha-Hydroxyethyl)thiamine diphosphate. Pyruvate + Thiamin diphosphate <=> 2-(alpha-Hydroxyethyl)thiamine diphosphate + CO2 (R00014, EC 1.2.4.1). Catalysed by pyruvate dehydrogenase E1 component: aceE (KI612_18035).
(2) 2-(alpha-Hydroxyethyl)thiamine diphosphate + Enzyme N6-(lipoyl)lysine <=> [Dihydrolipoyllysine-residue acetyltransferase] S-acetyldihydrolipoyllysine + Thiamin diphosphate (R03270, EC 1.2.4.1). Catalysed by pyruvate dehydrogenase E1 component: aceE.
(3) [Dihydrolipoyllysine-residue acetyltransferase] S-acetyldihydrolipoyllysine <=> Acetyl-CoA + Enzyme N6-(dihydrolipoyl)lysine. Acetyl-CoA + Enzyme N6-(dihydrolipoyl)lysine <=> CoA + [Dihydrolipoyllysine-residue acetyltransferase] S-acetyldihydrolipoyllysine (R02569, EC 2.3.1.12). Catalysed by pyruvate dehydrogenase E2 component (dihydrolipoyllysine-residue acetyltransferase): aceF (KI612_18040).
  Alternative to steps 1-3: Pyruvate => Acetyl-CoA. Pyruvate + CoA + NAD+ <=> Acetyl-CoA + CO2 + NADH + H+ (R00209, EC 1.2.1.104). Catalysed by pyruvate dehydrogenase E1 component: aceE; dihydrolipoyl dehydrogenase: lpdA (KI612_18045), lpdA (KI612_07795); pyruvate dehydrogenase E2 component (dihydrolipoyllysine-residue acetyltransferase): aceF. Alternatively: 2 Reduced ferredoxin + Acetyl-CoA + CO2 + 2 H+ <=> 2 Oxidized ferredoxin + Pyruvate + CoA (R01196, EC 1.2.7.1). Catalysed by pyruvate-ferredoxin/flavodoxin oxidoreductase: nifJ (KI612_11630). Alternatively: Pyruvate + CoA + Oxidized flavodoxin <=> Acetyl-CoA + CO2 + Reduced flavodoxin (R10866, EC 1.2.8.1). Catalysed by pyruvate-ferredoxin/flavodoxin oxidoreductase: nifJ.
(4) Enzyme N6-(dihydrolipoyl)lysine <=> Enzyme N6-(lipoyl)lysine. Enzyme N6-(dihydrolipoyl)lysine + NAD+ <=> Enzyme N6-(lipoyl)lysine + NADH + H+ (R07618, EC 1.8.1.4). Catalysed by dihydrolipoyl dehydrogenase: lpdA.

## Reaction sequence 3 (genes listed for only part of it)
(1) alpha-D-Glucose => alpha-D-Glucose 6-phosphate. Reaction R01786 or R02189 or R09085. No gene is listed for this step.
(2) alpha-D-Glucose 6-phosphate <=> D-Fructose 6-phosphate (R13199, EC 5.3.1.9). Catalysed by glucose-6-phosphate isomerase: pgi (KI612_17205).
(3) D-Fructose 6-phosphate => D-Fructose 1,6-bisphosphate. ATP + D-Fructose 6-phosphate <=> ADP + D-Fructose 1,6-bisphosphate (R00756, EC 2.7.1.11). Catalysed by ATP-dependent phosphofructokinase / diphosphate-dependent phosphofructokinase: KI612_05625.
(4) D-Fructose 1,6-bisphosphate <=> Glycerone phosphate + D-Glyceraldehyde 3-phosphate. Reaction R01068 (fba), as in step 7 of reaction sequence 1.
(5) Glycerone phosphate <=> D-Glyceraldehyde 3-phosphate. Reaction R01015 (tpiA), as in step 6 of reaction sequence 1.
(6) D-Glyceraldehyde 3-phosphate <=> 3-Phospho-D-glyceroyl phosphate. Reaction R01061 (gap), as in step 5 of reaction sequence 1.
(7) 3-Phospho-D-glyceroyl phosphate <=> 3-Phospho-D-glycerate. Reaction R01512 (KI612_03230), as in step 4 of reaction sequence 1.
(8) 3-Phospho-D-glycerate <=> 2-Phospho-D-glycerate. Reaction R01518 (gpmI, KI612_17155), as in step 3 of reaction sequence 1.
(9) 2-Phospho-D-glycerate <=> Phosphoenolpyruvate. Reaction R00658 (eno), as in step 2 of reaction sequence 1.
(10) Phosphoenolpyruvate => Pyruvate. ATP + Pyruvate <=> ADP + Phosphoenolpyruvate (R00200, EC 2.7.1.40). Catalysed by pyruvate kinase: pyk (KI612_03220).

## Further reactions
  alpha-D-Glucose 6-phosphate <=> beta-D-Glucose 6-phosphate (R02739, EC 5.1.3.15, 5.3.1.9). Catalysed by glucose-6-phosphate 1-epimerase: KI612_11045; glucose-6-phosphate isomerase: pgi.
  alpha-D-Glucose 6-phosphate <=> beta-D-Fructose 6-phosphate (R02740, EC 5.3.1.9). Catalysed by glucose-6-phosphate isomerase: pgi.
  D-Fructose 6-phosphate <=> D-Fructose 1,6-bisphosphate. Diphosphate + D-Fructose 6-phosphate <=> Orthophosphate + D-Fructose 1,6-bisphosphate (R00764, EC 2.7.1.90). Catalysed by ATP-dependent phosphofructokinase / diphosphate-dependent phosphofructokinase: KI612_05625.
  Pyruvate <=> Phosphoenolpyruvate. ATP + Pyruvate + H2O <=> AMP + Phosphoenolpyruvate + Orthophosphate (R00199, EC 2.7.9.2). Catalysed by pyruvate, water dikinase: ppsA (KI612_12030).
  Acetate => Acetyl-CoA. ATP + Acetate + CoA <=> AMP + Diphosphate + Acetyl-CoA (R00235, EC 6.2.1.1). Catalysed by acetyl-CoA synthetase: acs (KI612_11180).
  Acetaldehyde <=> Acetate. Acetaldehyde + NADP+ + H2O <=> Acetate + NADPH + H+ (R00711, EC 1.2.1.-). Catalysed by aldehyde dehydrogenase: KI612_15080.
  D-Glucose 1-phosphate <=> alpha-D-Glucose 6-phosphate (R00959, EC 5.4.2.2). Catalysed by phosphoglucomutase: pgm (KI612_13465); phosphomannomutase / phosphoglucomutase: KI612_13345.
  Ethanol <=> Acetaldehyde. Ethanol + 2 Ferricytochrome c <=> 2 Ferrocytochrome c + Acetaldehyde + 2 H+ (R05198, EC 1.1.2.8). Catalysed by alcohol dehydrogenase (cytochrome c): KI612_15325.

The pathway described above: Glycolysis / Gluconeogenesis - Quatrionicoccus australiensis
KEGG pathway qau00010
Class: Metabolism > Carbohydrate metabolism

## Modules complete in this genome
  Glycolysis, core module involving three-carbon compounds (M00002)
  Gluconeogenesis, oxaloacetate => fructose-6P (M00003)
  Pyruvate oxidation, pyruvate => acetyl-CoA (M00307)
